Organism: Pseudaminobacter soli (ex Li et al. 2025). Proteins placed by automatic annotation (unreviewed entries).

Sub-pathway: 1-deoxy-D-xylulose 5-phosphate from D-glyceraldehyde 3-phosphate and pyruvate
Step 1 of 1: 1-deoxy-D-xylulose-5-phosphate synthase (EC 2.2.1.7). Genes: dxs (C7I85_10335, A0A2P7SGD5)
  D-glyceraldehyde 3-phosphate + pyruvate + H(+) = 1-deoxy-D-xylulose 5-phosphate + CO2 [RHEA:12605]

Pathway: 1-deoxy-D-xylulose 5-phosphate biosynthesis (metabolic intermediate biosynthesis) in Pseudaminobacter soli (ex Li et al. 2025).
